Organism: Oryza sativa ssp. indica
Source: MapMan bin assignment (PLAZA 5.0)

Genes assigned to this bin (2):
- OsR498G0407487200.01
- OsR498G0202872600.01

MapMan bin: RNA processing > pre-mRNA splicing > spliceosome-associated non-snRNP factor activities > splicing factor (RS31/40/41)
Identifier: 16.2.6.3
Parent bin: RNA processing > pre-mRNA splicing > spliceosome-associated non-snRNP factor activities
